A KEGG organism pathway
Organism: Paraburkholderia bonniea (Prokaryotes > Bacteria > Betaproteobacteria > Paraburkholderia)
Derived from the reference map by orthology, which does not show that the pathway is active here.

Reaction sequence 1:
1. L-Aspartate => 4-Phospho-L-aspartate. ATP + L-Aspartate <=> ADP + 4-Phospho-L-aspartate (R00480, EC 2.7.2.4). Catalysed by aspartate kinase: QS306_06270.
2. 4-Phospho-L-aspartate => L-Aspartate 4-semialdehyde. L-Aspartate 4-semialdehyde + Orthophosphate + NADP+ <=> 4-Phospho-L-aspartate + NADPH + H+ (R02291, EC 1.2.1.11). Catalysed by aspartate-semialdehyde dehydrogenase: asd (QS306_16825).
3. L-Aspartate 4-semialdehyde => (2S,4S)-4-Hydroxy-2,3,4,5-tetrahydrodipicolinate. L-Aspartate 4-semialdehyde + Pyruvate <=> (2S,4S)-4-Hydroxy-2,3,4,5-tetrahydrodipicolinate + H2O (R10147, EC 4.3.3.7). Catalysed by 4-hydroxy-tetrahydrodipicolinate synthase: dapA (QS306_06040), QS306_10985.
4. (2S,4S)-4-Hydroxy-2,3,4,5-tetrahydrodipicolinate => 2,3,4,5-Tetrahydrodipicolinate. 2,3,4,5-Tetrahydrodipicolinate + NAD+ + H2O <=> (2S,4S)-4-Hydroxy-2,3,4,5-tetrahydrodipicolinate + NADH + H+ (R04198, EC 1.17.1.8). Catalysed by 4-hydroxy-tetrahydrodipicolinate reductase: dapB (QS306_12275). Alternatively: 2,3,4,5-Tetrahydrodipicolinate + NADP+ + H2O <=> (2S,4S)-4-Hydroxy-2,3,4,5-tetrahydrodipicolinate + NADPH + H+ (R04199, EC 1.17.1.8). Catalysed by 4-hydroxy-tetrahydrodipicolinate reductase: dapB.
5. 2,3,4,5-Tetrahydrodipicolinate => N-Succinyl-2-L-amino-6-oxoheptanedioate. Succinyl-CoA + 2,3,4,5-Tetrahydrodipicolinate + H2O <=> CoA + N-Succinyl-2-L-amino-6-oxoheptanedioate (R04365, EC 2.3.1.117). Catalysed by 2,3,4,5-tetrahydropyridine-2,6-dicarboxylate N-succinyltransferase: dapD (QS306_08750).
6. N-Succinyl-2-L-amino-6-oxoheptanedioate <=> N-Succinyl-LL-2,6-diaminoheptanedioate. N-Succinyl-LL-2,6-diaminoheptanedioate + 2-Oxoglutarate <=> N-Succinyl-2-L-amino-6-oxoheptanedioate + L-Glutamate (R04475, EC 2.6.1.17). Catalysed by acetylornithine/N-succinyldiaminopimelate aminotransferase: QS306_04310; N-succinyldiaminopimelate aminotransferase: dapC (QS306_08745).
7. N-Succinyl-LL-2,6-diaminoheptanedioate => LL-2,6-Diaminoheptanedioate. N-Succinyl-LL-2,6-diaminoheptanedioate + H2O <=> Succinate + LL-2,6-Diaminoheptanedioate (R02734, EC 3.5.1.18). Catalysed by succinyl-diaminopimelate desuccinylase: dapE (QS306_08760).
8. LL-2,6-Diaminoheptanedioate <=> meso-2,6-Diaminoheptanedioate (R02735, EC 5.1.1.7). Catalysed by diaminopimelate epimerase: dapF (QS306_00280).
9. meso-2,6-Diaminoheptanedioate => L-Lysine. meso-2,6-Diaminoheptanedioate <=> L-Lysine + CO2 (R00451, EC 4.1.1.20). Catalysed by diaminopimelate decarboxylase: lysA (QS306_02575).

Further reactions:
* 2-Oxoadipate <=> L-2-Aminoadipate. L-2-Aminoadipate + 2-Oxoglutarate <=> 2-Oxoadipate + L-Glutamate (R01939, EC 2.6.1.39). Catalysed by 2-aminoadipate transaminase: QS306_16545.
* meso-2,6-Diaminoheptanedioate => UDP-N-acetylmuramoyl-L-alanyl-gamma-D-glutamyl-meso-2,6-diaminopimelate. ATP + UDP-N-acetylmuramoyl-L-alanyl-D-glutamate + meso-2,6-Diaminoheptanedioate <=> ADP + Orthophosphate + UDP-N-acetylmuramoyl-L-alanyl-gamma-D-glutamyl-meso-2,6-diaminopimelate (R02788, EC 6.3.2.13). Catalysed by UDP-N-acetylmuramoyl-L-alanyl-D-glutamate--2,6-diaminopimelate ligase: QS306_03010.
* UDP-N-acetylmuramoyl-L-alanyl-gamma-D-glutamyl-meso-2,6-diaminopimelate => UDP-N-acetylmuramoyl-L-alanyl-D-glutamyl-6-carboxy-L-lysyl-D-alanyl-D-alanine. ATP + UDP-N-acetylmuramoyl-L-alanyl-gamma-D-glutamyl-meso-2,6-diaminopimelate + D-Alanyl-D-alanine <=> ADP + Orthophosphate + UDP-N-acetylmuramoyl-L-alanyl-D-glutamyl-6-carboxy-L-lysyl-D-alanyl-D-alanine (R04617, EC 6.3.2.10). Catalysed by UDP-N-acetylmuramoyl-tripeptide--D-alanyl-D-alanine ligase: murF (QS306_03015).
* L-Homoserine <=> L-Aspartate 4-semialdehyde. L-Homoserine + NAD+ <=> L-Aspartate 4-semialdehyde + NADH + H+ (R01773, EC 1.1.1.3). Catalysed by homoserine dehydrogenase: QS306_07330.
* L-Homoserine <=> L-Aspartate 4-semialdehyde. L-Homoserine + NADP+ <=> L-Aspartate 4-semialdehyde + NADPH + H+ (R01775, EC 1.1.1.3). Catalysed by homoserine dehydrogenase: QS306_07330.

The pathway described above: Lysine biosynthesis - Paraburkholderia bonniea
KEGG pathway pbon00300
Class: Metabolism > Amino acid metabolism

Modules complete in this genome:
* Lysine biosynthesis, succinyl-DAP pathway, aspartate => lysine (M00016)
